Fatty acid beta-oxidation in Triatoma infestans

Class: Lipid metabolism. Proteins placed by automatic annotation (unreviewed entries).

Member: carnitine O-palmitoyltransferase (EC 2.3.1.21). Genes: A0A023F564
  (R)-carnitine + hexadecanoyl-CoA = O-hexadecanoyl-(R)-carnitine + CoA [RHEA:12661]
Member. Genes: A0A023F332
  4,8-dimethylnonanoyl-CoA + (R)-carnitine = O-4,8-dimethylnonanoyl-(R)-carnitine + CoA [RHEA:44860]
Member. Genes: A0A023F9K5
  (3E,5Z,8Z,11Z,14Z)-eicosapentaenoyl-CoA = (2E,4E,8Z,11Z,14Z)-eicosapentaenoyl-CoA [RHEA:45224]
  (3E,5Z)-octadienoyl-CoA = (2E,4E)-octadienoyl-CoA [RHEA:45244]
Other members. Genes: A0A023F4G1
